Murein Recycling in Shewanella japonica KCTC 22435
Subsystem of EMBL GEMs Shewanella japonica KCTC 22435, a genome-scale metabolic model of Shewanella japonica KCTC 22435. It holds 28 reactions and 21 genes.
The model file names no subsystems; reactions are grouped by the subsystem or pathway that their identifiers have in BiGG, VMH, KEGG or MetaCyc, so a group may be only a fragment of its pathway.

1. L-alanyl-gamma-glutamate epimerase (ALAGLUE), EC 5.1.1.20
   L-alanine-D-glutamate <-> L-alanine-L-glutamate  (cytosol)

2. L-alanyl-gamma-L-glutamate peptidase (LALGP), EC 3.4.13.18
   L-alanine-L-glutamate + H2O -> L-Alanine + L-Glutamate  (cytosol)
   Genes: WP_065108666.1

3. Murein D,D-endopeptidase (murein5px4p) (periplasm) (MDDEP3pp)
   H2O + Two disacharide linked murein units, pentapeptide crosslinked tetrapeptide (A2pm->D-ala) (middle of chain) -> Two linked disacharide pentapeptide and tetrapeptide murein units (uncrosslinked, middle of chain)  (periplasm)
   Genes: WP_080915753.1

4. Murein D,D-endopeptidase (murein4px4px4p) (periplasm) (MDDEP4pp)
   H2O + Three disacharide linked murein units (tetrapeptide crosslinked tetrapeptide (A2pm->D-ala) & tetrapeptide corsslinked tetrapeptide (A2pm->D-ala)) (middle of chain) -> Three disacharide linked murein units (tetrapeptide crosslinked tetrapeptide (A2pm->D-ala), one uncrosslinked tetrapaptide) (middle of chain)  (periplasm)
   Genes: WP_080915753.1

5. Murein lytic transglycosylase (murein4px4p4p) (periplasm) (MLTGY4pp)
   Three disacharide linked murein units (tetrapeptide crosslinked tetrapeptide (A2pm->D-ala), one uncrosslinked tetrapaptide) (middle of chain) -> N-Acetyl-D-glucosamine(anhydrous)N-Acetylmuramyl-tetrapeptide + Two disacharide linked murein units, tetrapeptide corsslinked tetrapeptide (A2pm->D-ala) (middle of chain)  (periplasm)
   Genes: WP_055024485.1 or WP_065110015.1 or WP_080915466.1 or WP_080916295.1 or WP_080917330.1

6. N-Acetyl-D-glucosamine(anhydrous)N-Acetylmuramyl-tetrapeptide amidase (periplasm) (AGM4PApp)
   N-Acetyl-D-glucosamine(anhydrous)N-Acetylmuramyl-tetrapeptide + H2O -> L-alanine-D-glutamate-meso-2,6-diaminoheptanedioate-D-alanine + N-Acetyl-D-glucosamine(anhydrous)N-Acetylmuramic acid  (periplasm)
   Genes: WP_055024964.1

7. GlcNAc-anhMurNAc transport in via proton symport (periplasm) (AGMt2pp)
   N-Acetyl-D-glucosamine(anhydrous)N-Acetylmuramic acid [periplasm] + H+ [periplasm] -> N-Acetyl-D-glucosamine(anhydrous)N-Acetylmuramic acid [cytosol] + H+ [cytosol]
   Genes: WP_080915126.1

8. N-Acetyl-D-glucosamine(anhydrous)N-Acetylmuramyl beta -1,4-N-acetylglucosaminidase (AGMH)
   N-Acetyl-D-glucosamine(anhydrous)N-Acetylmuramic acid + H2O -> N-Acetyl-D-glucosamine + 1,6-anhydrous-N-Acetylmuramate  (cytosol)
   Genes: WP_080915033.1 or WP_080916008.1

9. N-acetylglucosamine kinase (ACGAMK), EC 2.7.1.59
   N-Acetyl-D-glucosamine + ATP -> N-Acetyl-D-glucosamine 6-phosphate + ADP + H+  (cytosol)

10. 1,6-anhydrous-N-Acetylmuramate kinase (ANHMK)
   1,6-anhydrous-N-Acetylmuramate + ATP + H2O -> N-acetylmuramate 6-phosphate + ADP + H+  (cytosol)
   Genes: WP_080915200.1

11. GlcNAc-anhMurNAc tetrapeptide transport in via proton symport (periplasm) (AGM4Pt2pp)
   N-Acetyl-D-glucosamine(anhydrous)N-Acetylmuramyl-tetrapeptide [periplasm] + H+ [periplasm] -> N-Acetyl-D-glucosamine(anhydrous)N-Acetylmuramyl-tetrapeptide [cytosol] + H+ [cytosol]
   Genes: WP_080915126.1

12. N-Acetyl-D-glucosamine(anhydrous)N-Acetylmuramyl-tetrapeptide amidase (AGM4PA)
   N-Acetyl-D-glucosamine(anhydrous)N-Acetylmuramyl-tetrapeptide + H2O -> L-alanine-D-glutamate-meso-2,6-diaminoheptanedioate-D-alanine + N-Acetyl-D-glucosamine(anhydrous)N-Acetylmuramic acid  (cytosol)
   Genes: WP_055022946.1

13. UDP-N-acetylmuramate:L-alanyl-gamma-D-glutamyl-meso-diaminopimelate-D-alanine ligase (UM4PL)
   L-alanine-D-glutamate-meso-2,6-diaminoheptanedioate-D-alanine + ATP + UDP-N-acetylmuramate -> ADP + H+ + Phosphate + UDP-N-acetylmuramoyl-L-alanyl-D-gamma-glutamyl-meso-2,6-diaminopimelate-D-alanine  (cytosol)
   Genes: WP_080916686.1

14. UDP-N-acetylmuramoyl-L-alanyl-D-gamma-glutamyl-meso-2,6-diaminopimelate-D-alanine L,D-carboxypeptidase (UM4PCP)
   H2O + UDP-N-acetylmuramoyl-L-alanyl-D-gamma-glutamyl-meso-2,6-diaminopimelate-D-alanine -> D-Alanine + UDP-N-acetylmuramoyl-L-alanyl-D-gamma-glutamyl-meso-2,6-diaminopimelate  (cytosol)

15. N-Acetyl-D-glucosamine(anhydrous)N-Acetylmuramyl-tetrapeptide beta -1,4-N-acetylglucosaminidase (AGM4PH)
   N-Acetyl-D-glucosamine(anhydrous)N-Acetylmuramyl-tetrapeptide + H2O -> N-Acetyl-D-glucosamine + 1,6-anhydrous-N-Acetylmuramyl-tetrapeptide  (cytosol)
   Genes: WP_080915033.1 or WP_080916008.1

16. Anhydrous-N-Acetylmuramyl-tetrapeptide amidase (AM4PA)
   1,6-anhydrous-N-Acetylmuramyl-tetrapeptide + H2O -> L-alanine-D-glutamate-meso-2,6-diaminoheptanedioate-D-alanine + 1,6-anhydrous-N-Acetylmuramate  (cytosol)
   Genes: WP_055022946.1

17. Murein D,D-endopeptidase (murein4px4p) (periplasm) (MDDEP1pp)
   H2O + Two disacharide linked murein units, tetrapeptide corsslinked tetrapeptide (A2pm->D-ala) (middle of chain) -> Two linked disacharide tetrapeptide murein units (uncrosslinked, middle of chain)  (periplasm)
   Genes: WP_080915753.1

18. Murein lytic transglycosylase (murein4p4p) (periplasm) (MLTGY1pp)
   Two linked disacharide tetrapeptide murein units (uncrosslinked, middle of chain) -> 2 N-Acetyl-D-glucosamine(anhydrous)N-Acetylmuramyl-tetrapeptide  (periplasm)
   Genes: WP_055024485.1 or WP_065110015.1 or WP_080915466.1 or WP_080916295.1 or WP_080917330.1

19. Murein L,D-endopeptidase (murein3px3p) (periplasm) (MLDEP1pp)
   H2O + Two disacharide linked murein units, tripeptide crosslinked tripeptide (A2pm->A2pm) (middle of chain) -> Two linked disacharide tripeptide murein units (uncrosslinked, middle of chain)  (periplasm)
   Genes: WP_055025200.1 or WP_055025991.1 or WP_080914626.1 or WP_080914627.1 or WP_080915775.1 or WP_080916019.1 or WP_080917275.1

20. Murein lytic transglycosylase (murein3p3p) (periplasm) (MLTGY3pp)
   Two linked disacharide tripeptide murein units (uncrosslinked, middle of chain) -> 2 N-Acetyl-D-glucosamine(anhydrous)N-Acetylmuramyl-tripeptide  (periplasm)
   Genes: WP_055024485.1 or WP_065110015.1 or WP_080915466.1 or WP_080916295.1 or WP_080917330.1

21. N-Acetyl-D-glucosamine(anhydrous)N-Acetylmuramyl-tripeptide amidase (periplasm) (AGM3PApp)
   N-Acetyl-D-glucosamine(anhydrous)N-Acetylmuramyl-tripeptide + H2O -> L-alanine-D-glutamate-meso-2,6-diaminoheptanedioate + N-Acetyl-D-glucosamine(anhydrous)N-Acetylmuramic acid  (periplasm)
   Genes: WP_055024964.1

22. GlcNAc-anhMurNAc tripeptide transport in via proton symport (periplasm) (AGM3Pt2pp)
   N-Acetyl-D-glucosamine(anhydrous)N-Acetylmuramyl-tripeptide [periplasm] + H+ [periplasm] -> N-Acetyl-D-glucosamine(anhydrous)N-Acetylmuramyl-tripeptide [cytosol] + H+ [cytosol]
   Genes: WP_080915126.1

23. N-Acetyl-D-glucosamine(anhydrous)N-Acetylmuramyl-tripeptide amidase (AGM3PA)
   N-Acetyl-D-glucosamine(anhydrous)N-Acetylmuramyl-tripeptide + H2O -> L-alanine-D-glutamate-meso-2,6-diaminoheptanedioate + N-Acetyl-D-glucosamine(anhydrous)N-Acetylmuramic acid  (cytosol)
   Genes: WP_055022946.1

24. UDP-N-acetylmuramate:L-alanyl-gamma-D-glutamyl-meso-diaminopimelate ligase (UM3PL)
   L-alanine-D-glutamate-meso-2,6-diaminoheptanedioate + ATP + UDP-N-acetylmuramate -> ADP + H+ + Phosphate + UDP-N-acetylmuramoyl-L-alanyl-D-gamma-glutamyl-meso-2,6-diaminopimelate  (cytosol)
   Genes: WP_080916686.1

25. N-Acetyl-D-glucosamine(anhydrous)N-Acetylmuramyl-tripeptide beta -1,4-N-acetylglucosaminidase (AGM3PH)
   N-Acetyl-D-glucosamine(anhydrous)N-Acetylmuramyl-tripeptide + H2O -> N-Acetyl-D-glucosamine + 1,6-anhydrous-N-Acetylmuramyl-tripeptide  (cytosol)
   Genes: WP_080915033.1 or WP_080916008.1

26. Anhydrous-N-Acetylmuramyl-tripeptide amidase (AM3PA)
   1,6-anhydrous-N-Acetylmuramyl-tripeptide + H2O -> L-alanine-D-glutamate-meso-2,6-diaminoheptanedioate + 1,6-anhydrous-N-Acetylmuramate  (cytosol)
   Genes: WP_055022946.1

27. Murein L,D-endopeptidase (murein5px3p) (periplasm) (MLDEP2pp)
   H2O + Two disacharide linked murein units, pentapeptide corsslinked tripeptide (A2pm->A2pm) (middle of chain) -> Two linked disacharide pentapeptide and tripeptide murein units (uncrosslinked, middle of chain)  (periplasm)
   Genes: WP_055025200.1 or WP_055025991.1 or WP_080914626.1 or WP_080914627.1 or WP_080915775.1 or WP_080916019.1 or WP_080917275.1

28. Murein lytic transglycosylase (murein4p3p) (periplasm) (MLTGY2pp)
   Two linked disacharide tetrapeptide and tripeptide murein units (uncrosslinked, middle of chain) -> N-Acetyl-D-glucosamine(anhydrous)N-Acetylmuramyl-tripeptide + N-Acetyl-D-glucosamine(anhydrous)N-Acetylmuramyl-tetrapeptide  (periplasm)
   Genes: WP_055024485.1 or WP_065110015.1 or WP_080915466.1 or WP_080916295.1 or WP_080917330.1